AGORA2 Campylobacter jejuni CJM1cam: Citric acid cycle
Organism: Campylobacter jejuni CJM1cam
19 reactions and 16 genes.

1. succinate dehyrdogenase (SUCD4), EC 1.3.99.1
   FADH2 + Ubiquinone-8 <-> FAD + Ubiquinol-8  (cytosol)
   Genes: (Campylobacter_jejuni_CJM1cam__.RAST.CDS.411 or Campylobacter_jejuni_CJM1cam__.RAST.CDS.384) and (Campylobacter_jejuni_CJM1cam__.RAST.CDS.385 or Campylobacter_jejuni_CJM1cam__.RAST.CDS.412)
   MetaNetX MNXR84240

2. aconitase (half-reaction A, Citrate hydro-lyase) (ACONTa), EC 4.2.1.3
   Citrate <-> cis-Aconitate + H2O  (cytosol)
   Genes: Campylobacter_jejuni_CJM1cam__.RAST.CDS.791
   MetaNetX MNXR443

3. aconitase (half-reaction B, Isocitrate hydro-lyase) (ACONTb), EC 4.2.1.3
   cis-Aconitate + H2O <-> Isocitrate  (cytosol)
   Genes: Campylobacter_jejuni_CJM1cam__.RAST.CDS.791
   MetaNetX MNXR30609

4. Isocitrate Dehydrogenase (NADP) (ICDHy), EC 1.1.1.42
   Isocitrate + NADP+ -> 2-Oxoglutarate + CO2 + NADPH  (cytosol)

5. 2-oxoglutarate synthase (rev) (OOR2r), EC 1.2.7.3
   CO2 + Reduced ferredoxin + Succinyl-CoA <-> 2-Oxoglutarate + CoA + Oxidized ferredoxin + H+  (cytosol)
   Genes: Campylobacter_jejuni_CJM1cam__.RAST.CDS.497 or Campylobacter_jejuni_CJM1cam__.RAST.CDS.499 or Campylobacter_jejuni_CJM1cam__.RAST.CDS.498 or Campylobacter_jejuni_CJM1cam__.RAST.CDS.496
   MetaNetX MNXR84838

6. citrate synthase (CS), EC 2.3.3.1, 2.3.3.16, 2.3.3.3
   Acetyl-CoA + H2O + Oxaloacetate -> Citrate + CoA + H+  (cytosol)

7. Oxaloacetate synthase, reversible (OAASr), EC 2.3.3.1, 2.3.3.3, 4.1.3.7
   Citrate + CoA + H+ <-> Acetyl-CoA + H2O + Oxaloacetate  (cytosol)
   Genes: Campylobacter_jejuni_CJM1cam__.RAST.CDS.1583
   MetaNetX MNXR1298

8. Malate Dehydrogenase (MDH), EC 1.1.1.299, 1.1.1.37
   L-malate + NAD+ <-> H+ + NADH + Oxaloacetate  (cytosol)
   Genes: Campylobacter_jejuni_CJM1cam__.RAST.CDS.493
   Rhea 21435; KEGG R00342; MetaNetX MNXR101439

9. phosphoenolpyruvate carboxykinase (PPCKr), EC 4.1.1.49
   ATP + Oxaloacetate <-> ADP + CO2 + Phosphoenolpyruvate  (cytosol)
   Genes: Campylobacter_jejuni_CJM1cam__.RAST.CDS.877
   MetaNetX MNXR4383

10. fumarate reductase (FRD2), EC 1.3.99.1
   Fumarate + Menaquinol 8 -> Menaquinone 8 + Succinate  (cytosol)
   Genes: (Campylobacter_jejuni_CJM1cam__.RAST.CDS.411 or Campylobacter_jejuni_CJM1cam__.RAST.CDS.384) or ((Campylobacter_jejuni_CJM1cam__.RAST.CDS.384 or Campylobacter_jejuni_CJM1cam__.RAST.CDS.411) and (Campylobacter_jejuni_CJM1cam__.RAST.CDS.385 or Campylobacter_jejuni_CJM1cam__.RAST.CDS.412))
   MetaNetX MNXR26704

11. Malate dehydrogenase (menaquinone 8 as acceptor) (MDH3), EC 1.1.5.4
   L-malate + Menaquinone 8 -> Menaquinol 8 + Oxaloacetate  (cytosol)
   Genes: Campylobacter_jejuni_CJM1cam__.RAST.CDS.368
   MetaNetX MNXR26688

12. succinate dehydrogenase (SUCD1), EC 1.3.5.2
   FAD + Succinate <-> FADH2 + Fumarate  (cytosol)
   Genes: unknown gene and (Campylobacter_jejuni_CJM1cam__.RAST.CDS.411 or Campylobacter_jejuni_CJM1cam__.RAST.CDS.384) and (Campylobacter_jejuni_CJM1cam__.RAST.CDS.385 or Campylobacter_jejuni_CJM1cam__.RAST.CDS.412)
   MetaNetX MNXR82874

13. fumarate reductase (FRD3), EC 1.3.99.1
   2-Demethylmenaquinol 8 + Fumarate -> 2-Demethylmenaquinone 8 + Succinate  (cytosol)
   Genes: (Campylobacter_jejuni_CJM1cam__.RAST.CDS.384 or Campylobacter_jejuni_CJM1cam__.RAST.CDS.411) or ((Campylobacter_jejuni_CJM1cam__.RAST.CDS.411 or Campylobacter_jejuni_CJM1cam__.RAST.CDS.384) and (Campylobacter_jejuni_CJM1cam__.RAST.CDS.412 or Campylobacter_jejuni_CJM1cam__.RAST.CDS.385))
   MetaNetX MNXR69006

14. succinate dehydrogenase (irreversible) (SUCDi), EC 1.3.5.2
   Ubiquinone-8 + Succinate -> Fumarate + Ubiquinol-8  (cytosol)
   Genes: (Campylobacter_jejuni_CJM1cam__.RAST.CDS.384 or Campylobacter_jejuni_CJM1cam__.RAST.CDS.411) or ((Campylobacter_jejuni_CJM1cam__.RAST.CDS.412 or Campylobacter_jejuni_CJM1cam__.RAST.CDS.385) and (Campylobacter_jejuni_CJM1cam__.RAST.CDS.411 or Campylobacter_jejuni_CJM1cam__.RAST.CDS.384))
   MetaNetX MNXR69008

15. fumarate reductase (FRD7), EC 1.3.99.1
   Fumarate + Ubiquinol-8 -> Ubiquinone-8 + Succinate  (cytosol)

16. succinyl-CoA synthetase (ADP-forming) (SUCOAS), EC 6.2.1.5
   ATP + CoA + Succinate <-> ADP + phosphate + Succinyl-CoA  (cytosol)
   Genes: Campylobacter_jejuni_CJM1cam__.RAST.CDS.494 and Campylobacter_jejuni_CJM1cam__.RAST.CDS.495
   MetaNetX MNXR4958

17. Fumarase (FUM), EC 4.2.1.2
   Fumarate + H2O <-> L-malate  (cytosol)
   Genes: Campylobacter_jejuni_CJM1cam__.RAST.CDS.1291
   Rhea 12463; KEGG R01082; MetaNetX MNXR99705

18. (S)-Malate:FAD oxidoreductase, irreversible (MALFADOi)
   FAD + L-malate -> FADH2 + Oxaloacetate  (cytosol)
   Genes: Campylobacter_jejuni_CJM1cam__.RAST.CDS.368

19. Malate dehydrogenase (ubiquinone 8 as acceptor) (MDH2), EC 1.1.5.4
   L-malate + Ubiquinone-8 -> Oxaloacetate + Ubiquinol-8  (cytosol)
   Genes: Campylobacter_jejuni_CJM1cam__.RAST.CDS.368
   MetaNetX MNXR69427